# Chromatin organisation > post-translational histone modification > histone lysine methylation > JmjC group histone demethylase activities > histone demethylase (PKDM8)

Organism: Saccharum spontaneum
Source: MapMan bin assignment (PLAZA 5.0)

Genes assigned to this bin (4):
Sspon.01G0015330-1A Sspon.01G0015330-2D Sspon.04G0005870-1A Sspon.04G0005870-2B

Identifier: 12.3.3.8.5
Parent bin: Chromatin organisation > post-translational histone modification > histone lysine methylation > JmjC group histone demethylase activities
